Propanoate degradation in Methylophaga frappieri

Class: Organic acid metabolism. Proteins placed by automatic annotation (unreviewed entries).

Member: aconitate hydratase (EC 4.2.1.3); 2-methylisocitrate dehydratase (EC 4.2.1.99). Genes: Q7C_109 (I1YEE7)
  citrate = D-threo-isocitrate [RHEA:10336]
  (2S,3R)-3-hydroxybutane-1,2,3-tricarboxylate = 2-methyl-cis-aconitate + H2O [RHEA:17941]
